beta-Alanine metabolism - Pterocles gutturalis (yellow-throated sandgrouse)
KEGG pathway pguu00410
Organism: Pterocles gutturalis (yellow-throated sandgrouse) (Eukaryotes > Animals > Birds > other Neoaves)
Derived from the reference map by orthology, which does not show that the pathway is active here.
Class: Metabolism > Metabolism of other amino acids

[Malonate semialdehyde pathway, propanoyl-CoA => acetyl-CoA (module M00013, partly present)]
1) Propanoyl-CoA <=> Propenoyl-CoA. Electron-transferring flavoprotein + Propanoyl-CoA <=> Reduced electron-transferring flavoprotein + Propenoyl-CoA (R04432, EC 1.3.8.1). Catalysed by butyryl-CoA dehydrogenase: ACADS (104463416). Alternatively: Propanoyl-CoA + Oxygen <=> Propenoyl-CoA + Hydrogen peroxide (R12356, EC 1.3.3.6). Catalysed by acyl-CoA oxidase: 104462271, ACOX3 (104463828).
2) Propenoyl-CoA <=> 3-Hydroxypropionyl-CoA. 3-Hydroxypropionyl-CoA <=> Propenoyl-CoA + H2O (R03045, EC 4.2.1.17). Catalysed by enoyl-CoA hydratase / 3-hydroxyacyl-CoA dehydrogenase / 3,2-trans-enoyl-CoA isomerase: EHHADH (104463689); enoyl-CoA hydratase / long-chain 3-hydroxyacyl-CoA dehydrogenase: HADHA (104461816).
3) 3-Hydroxypropionyl-CoA <=> 3-Hydroxypropanoate. 3-Hydroxypropanoate + CoA <=> 3-Hydroxypropionyl-CoA + H2O (R03158, EC 3.1.2.4). Catalysed by 3-hydroxyisobutyryl-CoA hydrolase: HIBCH (104461719).
4) 3-Hydroxypropanoate <=> 3-Oxopropanoate. Reaction R01608. No gene is listed for this step.
5) 3-Oxopropanoate => Acetyl-CoA. 3-Oxopropanoate + CoA + NAD+ <=> Acetyl-CoA + CO2 + NADH + H+ (R00705, EC 1.2.1.18, 1.2.1.27). Catalysed by malonate-semialdehyde dehydrogenase (acetylating) / methylmalonate-semialdehyde dehydrogenase: ALDH6A1 (104460064). Alternatively: 3-Oxopropanoate + CoA + NADP+ <=> Acetyl-CoA + CO2 + NADPH + H+ (R00706, EC 1.2.1.18). Catalysed by malonate-semialdehyde dehydrogenase (acetylating) / methylmalonate-semialdehyde dehydrogenase: ALDH6A1.

[Further reactions]
beta-Alanine <=> 3-Oxopropanoate. beta-Alanine + 2-Oxoglutarate <=> 3-Oxopropanoate + L-Glutamate (R00908, EC 2.6.1.19). Catalysed by 4-aminobutyrate aminotransferase / (S)-3-amino-2-methylpropionate transaminase: ABAT (104458646).
Carnosine => beta-Alanine + L-Histidine. Carnosine + H2O <=> beta-Alanine + L-Histidine (R01166, EC 3.4.13.18, 3.4.13.20). Catalysed by beta-Ala-His dipeptidase: CNDP1 (104466295); cytosolic nonspecific dipeptidase: CNDP2 (104458898).
beta-Alanyl-N(pi)-methyl-L-histidine => beta-Alanine. beta-Alanyl-N(pi)-methyl-L-histidine + H2O <=> beta-Alanine + N(pi)-Methyl-L-histidine (R03288, EC 3.4.13.20). Catalysed by beta-Ala-His dipeptidase: CNDP1.
L-Aspartate => beta-Alanine. L-Aspartate <=> beta-Alanine + CO2 (R00489, EC 4.1.1.11, 4.1.1.15). Catalysed by glutamate decarboxylase: 104468992; sulfinoalanine decarboxylase / aspartate 1-decarboxylase: 104466053.
Malonyl-CoA => Acetyl-CoA. Malonyl-CoA <=> Acetyl-CoA + CO2 (R00233, EC 4.1.1.9). Catalysed by malonyl-CoA decarboxylase: MLYCD (104468647).
3-Ureidopropionate <=> beta-Alanine. 3-Ureidopropionate + H2O <=> beta-Alanine + CO2 + Ammonia (R00905, EC 3.5.1.6). Catalysed by beta-ureidopropionase: UPB1 (104462259).
Spermine => Spermidine + 3-Aminopropanal. Spermine + Oxygen + H2O <=> Spermidine + 3-Aminopropanal + Hydrogen peroxide (R09076, EC 1.5.3.16). Catalysed by spermine oxidase: SMOX (104468317).
3-Aminopropanal => beta-Alanine. 3-Aminopropanal + NAD+ + H2O <=> beta-Alanine + NADH + H+ (R00904, EC 1.2.1.3, 1.2.1.5). Catalysed by aldehyde dehydrogenase (NAD+): 104458026, ALDH2 (104458837); aldehyde dehydrogenase (NAD(P)+): 104468730; aldehyde dehydrogenase family 9 member A1: ALDH9A1 (104470352); aldehyde dehydrogenase family 7 member A1: ALDH7A1 (104472455).
4-Aminobutyraldehyde => 4-Aminobutanoate. 4-Aminobutyraldehyde + NAD+ + H2O <=> 4-Aminobutanoate + NADH + H+ (R02549, EC 1.2.1.3). Catalysed by aldehyde dehydrogenase (NAD+): 104458026, ALDH2; aldehyde dehydrogenase family 9 member A1: ALDH9A1; aldehyde dehydrogenase family 7 member A1: ALDH7A1.

[Compounds on the reference map, across all species]
Acetyl-CoA; L-Aspartate; Malonyl-CoA; beta-Alanine; Propanoyl-CoA; Uracil; L-Histidine; 3-Oxopropanoate; Spermidine; 4-Aminobutanoate; Malonate; Carnosine; 5,6-Dihydrouracil; 4-Aminobutyraldehyde; Spermine; Propynoate; Pantothenate; Propenoyl-CoA; 1,3-Diaminopropane; 3-Hydroxypropanoate; N-Acetyl-beta-alanine; beta-Alanyl-N(pi)-methyl-L-histidine; beta-Alanyl-CoA; 3-Ureidopropionate; D-4'-Phosphopantothenate; Quinolinate; beta-Alanyl-L-arginine; beta-Alanyl-L-lysine; 3-Aminopropanal; 3-Hydroxypropionyl-CoA; beta-Nitropropanoate; 3-Aminopropiononitrile

[Related pathways]
Fatty acid biosynthesis; Pyrimidine metabolism; Alanine, aspartate and glutamate metabolism; Arginine and proline metabolism; Propanoate metabolism; Pantothenate and CoA biosynthesis
